Spermidine biosynthesis in Streptomyces griseoruber

Class: Amine and polyamine biosynthesis. Proteins placed by automatic annotation (unreviewed entries).

Sub-pathway: spermidine from putrescine
Step 1 of 1: spermidine synthase (EC 2.5.1.16). Genes: speE (AQJ64_29290, A0A101SSE9)
  S-adenosyl 3-(methylsulfanyl)propylamine + putrescine = S-methyl-5'-thioadenosine + spermidine + H(+) [RHEA:12721]
